LPS lipid A biosynthesis in Paralteromonas sediminis

Class: Bacterial outer membrane biogenesis. Proteins placed by automatic annotation (unreviewed entries).

Member: UDP-N-acetylglucosamine diphosphorylase (EC 2.7.7.23); glucosamine-1-phosphate N-acetyltransferase (EC 2.3.1.157). Genes: glmU (DRW07_10965, A0A3N5Y1W7)
  N-acetyl-alpha-D-glucosamine 1-phosphate + UTP + H(+) = UDP-N-acetyl-alpha-D-glucosamine + diphosphate [RHEA:13509]
  alpha-D-glucosamine 1-phosphate + acetyl-CoA = N-acetyl-alpha-D-glucosamine 1-phosphate + CoA + H(+) [RHEA:13725]
Member: UDP-3-O-(3-hydroxymyristoyl)glucosamine N-acyltransferase (EC 2.3.1.191). Genes: lpxD (DRW07_12220, A0A3N5XZT5)
  a UDP-3-O-[(3R)-3-hydroxyacyl]-alpha-D-glucosamine + a (3R)-hydroxyacyl-[ACP] = a UDP-2-N,3-O-bis[(3R)-3-hydroxyacyl]-alpha-D-glucosamine + holo-[ACP] + H(+) [RHEA:53836]
Member: lipid-A-disaccharide synthase (EC 2.4.1.182). Genes: lpxB (DRW07_02905, A0A3N5YET8)
  a lipid X + a UDP-2-N,3-O-bis[(3R)-3-hydroxyacyl]-alpha-D-glucosamine = a lipid A disaccharide + UDP + H(+) [RHEA:67828]
